Molybdopterin biosynthesis in Aphanizomenon flos-aquae DEX188

Genome GCA_017346855.1 (Cyanobacteriota); 10 of 12 orthologous groups present.

- ModA, ABC-type molybdate transport system, periplasmic component (COG0725): HEQ12_03745 (QSV66148.1, 275 aa)
- ModB, ABC-type molybdate transport system, permease component (COG4149): HEQ12_03740 (QSV66147.1, 598 aa)
- MoaA, GTP 3',8-cyclase MoaA (COG2896; EC 4.1.99.22): HEQ12_05075 (QSV69114.1, 328 aa)
  GTP + AH2 + S-adenosyl-L-methionine = (8S)-3',8-cyclo-7,8-dihydroguanosine 5'-triphosphate + 5'-deoxyadenosine + L-methionine + A + H(+)
- MoaC, Molybdenum cofactor biosynthesis enzyme MoaC (COG0315; EC 4.6.1.17): HEQ12_01495 (QSV65762.1, 163 aa)
  (8S)-3',8-cyclo-7,8-dihydroguanosine 5'-triphosphate = cyclic pyranopterin phosphate + diphosphate
- MoaE, Molybdopterin synthase catalytic subunit MoaE (COG0314; EC 2.8.1.12): HEQ12_01160 (QSV65712.1, 165 aa)
  2 [molybdopterin-synthase sulfur-carrier protein]-C-terminal-Gly-aminoethanethioate + cyclic pyranopterin phosphate + H2O = molybdopterin + 2 [molybdopterin-synthase sulfur-carrier protein]-C-terminal Gly-Gly + 2 H(+)
- MoaD, Molybdopterin synthase sulfur carrier subunit MoaD (COG1977; EC 2.8.1.12): HEQ12_04805 (QSV66333.1, 85 aa), HEQ12_08615 (QSV67003.1, 91 aa)
  2 [molybdopterin-synthase sulfur-carrier protein]-C-terminal-Gly-aminoethanethioate + cyclic pyranopterin phosphate + H2O = molybdopterin + 2 [molybdopterin-synthase sulfur-carrier protein]-C-terminal Gly-Gly + 2 H(+)
- MobA, Molybdopterin-guanine dinucleotide biosynthesis protein A (COG0746; EC 2.7.7.77): HEQ12_17250 (QSV68484.1, 201 aa)
  Mo-molybdopterin + GTP + H(+) = Mo-molybdopterin guanine dinucleotide + diphosphate
- ThiF, Molybdopterin biosynthesis adenylyltransferase (COG0476; EC 2.7.7.80): HEQ12_07210 (QSV69137.1, 462 aa), HEQ12_09675 (QSV67179.1, 260 aa), HEQ12_20330 (QSV69008.1, 390 aa)
  [molybdopterin-synthase sulfur-carrier protein]-C-terminal Gly-Gly + ATP + H(+) = [molybdopterin-synthase sulfur-carrier protein]-C-terminal Gly-Gly-AMP + diphosphate
- MoeA, Molybdopterin Mo-transferase (COG0303; EC 2.10.1.1): HEQ12_00450 (QSV65590.1, 408 aa)
  adenylyl-molybdopterin + molybdate = Mo-molybdopterin + AMP + H(+)
- MoaB, Molybdopterin adenylyltransferase MoaB/MogA (COG0521; EC 2.7.7.75): HEQ12_10015 (QSV67237.1, 170 aa)
  molybdopterin + ATP + H(+) = adenylyl-molybdopterin + diphosphate
Not found in this genome: ModC (COG4148), MobB (COG1763)
